Pathway: Metabolism of xenobiotics by cytochrome P450 - Frankliniella occidentalis (western flower thrips)
KEGG pathway foc00980
Organism: Frankliniella occidentalis (western flower thrips) (Eukaryotes > Animals > Insects > other Insecta)
Genes are placed on KEGG's reference pathway by orthology. The organism may not use every step.
Class: Metabolism > Xenobiotics biodegradation and metabolism

[Reactions]
* (1R,2S)-Naphthalene 1,2-oxide => (1R)-Hydroxy-(2R)-glutathionyl-1,2-dihydronaphthalene. (1R,2S)-Naphthalene 1,2-oxide + Glutathione <=> (1R)-Hydroxy-(2R)-glutathionyl-1,2-dihydronaphthalene (R07002, EC 2.5.1.18). Catalysed by glutathione S-transferase: 113201793, 113202469, 113202715, 113203762, 113204177, 113207114, 113208306, 113208577, 113209697, 113209698, 113209699, 113209890, 113210588, 113210589, 113212181; prostaglandin-H2 D-isomerase / glutathione transferase: 113203382, 113204811, 113208988, 113209542, 113212664, 113213052.
* (1S,2R)-Naphthalene 1,2-oxide => (1R)-Glutathionyl-(2R)-hydroxy-1,2-dihydronaphthalene. (1S,2R)-Naphthalene 1,2-oxide + Glutathione <=> (1R)-Glutathionyl-(2R)-hydroxy-1,2-dihydronaphthalene (R07003, EC 2.5.1.18). Catalysed by glutathione S-transferase: 113201793, 113202469, 113202715, 113203762, 113204177, 113207114, 113208306, 113208577, 113209697, 113209698, 113209699, 113209890, 113210588, 113210589, 113212181; prostaglandin-H2 D-isomerase / glutathione transferase: 113203382, 113204811, 113208988, 113209542, 113212664, 113213052.
* (1S,2R)-Naphthalene 1,2-oxide => (1S)-Hydroxy-(2S)-glutathionyl-1,2-dihydronaphthalene. (1S,2R)-Naphthalene 1,2-oxide + Glutathione <=> (1S)-Hydroxy-(2S)-glutathionyl-1,2-dihydronaphthalene (R07004, EC 2.5.1.18). Catalysed by glutathione S-transferase: 113201793, 113202469, 113202715, 113203762, 113204177, 113207114, 113208306, 113208577, 113209697, 113209698, 113209699, 113209890, 113210588, 113210589, 113212181; prostaglandin-H2 D-isomerase / glutathione transferase: 113203382, 113204811, 113208988, 113209542, 113212664, 113213052.
* 1-Nitronaphthalene-7,8-oxide => 1-Nitro-7-hydroxy-8-glutathionyl-7,8-dihydronaphthalene. 1-Nitronaphthalene-7,8-oxide + Glutathione <=> 1-Nitro-7-hydroxy-8-glutathionyl-7,8-dihydronaphthalene (R07023, EC 2.5.1.18). Catalysed by glutathione S-transferase: 113201793, 113202469, 113202715, 113203762, 113204177, 113207114, 113208306, 113208577, 113209697, 113209698, 113209699, 113209890, 113210588, 113210589, 113212181; prostaglandin-H2 D-isomerase / glutathione transferase: 113203382, 113204811, 113208988, 113209542, 113212664, 113213052.
* 1-Nitronaphthalene-7,8-oxide => 1-Nitro-7-glutathionyl-8-hydroxy-7,8-dihydronaphthalene. 1-Nitronaphthalene-7,8-oxide + Glutathione <=> 1-Nitro-7-glutathionyl-8-hydroxy-7,8-dihydronaphthalene (R07024, EC 2.5.1.18). Catalysed by glutathione S-transferase: 113201793, 113202469, 113202715, 113203762, 113204177, 113207114, 113208306, 113208577, 113209697, 113209698, 113209699, 113209890, 113210588, 113210589, 113212181; prostaglandin-H2 D-isomerase / glutathione transferase: 113203382, 113204811, 113208988, 113209542, 113212664, 113213052.
* 1-Nitronaphthalene-5,6-oxide => 1-Nitro-5-hydroxy-6-glutathionyl-5,6-dihydronaphthalene. 1-Nitronaphthalene-5,6-oxide + Glutathione <=> 1-Nitro-5-hydroxy-6-glutathionyl-5,6-dihydronaphthalene (R07025, EC 2.5.1.18). Catalysed by glutathione S-transferase: 113201793, 113202469, 113202715, 113203762, 113204177, 113207114, 113208306, 113208577, 113209697, 113209698, 113209699, 113209890, 113210588, 113210589, 113212181; prostaglandin-H2 D-isomerase / glutathione transferase: 113203382, 113204811, 113208988, 113209542, 113212664, 113213052.
* 1-Nitronaphthalene-5,6-oxide => 1-Nitro-5-glutathionyl-6-hydroxy-5,6-dihydronaphthalene. 1-Nitronaphthalene-5,6-oxide + Glutathione <=> 1-Nitro-5-glutathionyl-6-hydroxy-5,6-dihydronaphthalene (R07026, EC 2.5.1.18). Catalysed by glutathione S-transferase: 113201793, 113202469, 113202715, 113203762, 113204177, 113207114, 113208306, 113208577, 113209697, 113209698, 113209699, 113209890, 113210588, 113210589, 113212181; prostaglandin-H2 D-isomerase / glutathione transferase: 113203382, 113204811, 113208988, 113209542, 113212664, 113213052.
* Bromobenzene-3,4-oxide => 3,4-Dihydro-3-hydroxy-4-S-glutathionyl bromobenzene. Bromobenzene-3,4-oxide + Glutathione <=> 3,4-Dihydro-3-hydroxy-4-S-glutathionyl bromobenzene (R07069, EC 2.5.1.18). Catalysed by glutathione S-transferase: 113201793, 113202469, 113202715, 113203762, 113204177, 113207114, 113208306, 113208577, 113209697, 113209698, 113209699, 113209890, 113210588, 113210589, 113212181; prostaglandin-H2 D-isomerase / glutathione transferase: 113203382, 113204811, 113208988, 113209542, 113212664, 113213052.
* Bromobenzene-2,3-oxide => 2,3-Dihydro-2-S-glutathionyl-3-hydroxy bromobenzene. Bromobenzene-2,3-oxide + Glutathione <=> 2,3-Dihydro-2-S-glutathionyl-3-hydroxy bromobenzene (R07070, EC 2.5.1.18). Catalysed by glutathione S-transferase: 113201793, 113202469, 113202715, 113203762, 113204177, 113207114, 113208306, 113208577, 113209697, 113209698, 113209699, 113209890, 113210588, 113210589, 113212181; prostaglandin-H2 D-isomerase / glutathione transferase: 113203382, 113204811, 113208988, 113209542, 113212664, 113213052.
* Benzo[a]pyrene-7,8-dihydrodiol => 7,8-Dihydro-7-hydroxy-8-S-glutathionyl-benzo[a]pyrene. Benzo[a]pyrene-7,8-dihydrodiol + Glutathione <=> 7,8-Dihydro-7-hydroxy-8-S-glutathionyl-benzo[a]pyrene + H2O (R07084, EC 2.5.1.18). Catalysed by glutathione S-transferase: 113201793, 113202469, 113202715, 113203762, 113204177, 113207114, 113208306, 113208577, 113209697, 113209698, 113209699, 113209890, 113210588, 113210589, 113212181; prostaglandin-H2 D-isomerase / glutathione transferase: 113203382, 113204811, 113208988, 113209542, 113212664, 113213052.
* Benzo[a]pyrene-4,5-oxide => 4,5-Dihydro-4-hydroxy-5-S-glutathionyl-benzo[a]pyrene. Benzo[a]pyrene-4,5-oxide + Glutathione <=> 4,5-Dihydro-4-hydroxy-5-S-glutathionyl-benzo[a]pyrene (R07083, EC 2.5.1.18). Catalysed by glutathione S-transferase: 113201793, 113202469, 113202715, 113203762, 113204177, 113207114, 113208306, 113208577, 113209697, 113209698, 113209699, 113209890, 113210588, 113210589, 113212181; prostaglandin-H2 D-isomerase / glutathione transferase: 113203382, 113204811, 113208988, 113209542, 113212664, 113213052.
* 2,2-Dichloroacetaldehyde => S-(2,2-Dichloro-1-hydroxy)ethyl glutathione. 2,2-Dichloroacetaldehyde + Glutathione <=> S-(2,2-Dichloro-1-hydroxy)ethyl glutathione (R07091, EC 2.5.1.18). Catalysed by glutathione S-transferase: 113201793, 113202469, 113202715, 113203762, 113204177, 113207114, 113208306, 113208577, 113209697, 113209698, 113209699, 113209890, 113210588, 113210589, 113212181; prostaglandin-H2 D-isomerase / glutathione transferase: 113203382, 113204811, 113208988, 113209542, 113212664, 113213052.
* 1,1-Dichloroethylene epoxide => 2-(S-Glutathionyl)acetyl chloride. 1,1-Dichloroethylene epoxide + Glutathione <=> 2-(S-Glutathionyl)acetyl chloride + Hydrochloric acid (R07092, EC 2.5.1.18). Catalysed by glutathione S-transferase: 113201793, 113202469, 113202715, 113203762, 113204177, 113207114, 113208306, 113208577, 113209697, 113209698, 113209699, 113209890, 113210588, 113210589, 113212181; prostaglandin-H2 D-isomerase / glutathione transferase: 113203382, 113204811, 113208988, 113209542, 113212664, 113213052.
* 2-(S-Glutathionyl)acetyl chloride => 2-(S-Glutathionyl)acetyl glutathione. 2-(S-Glutathionyl)acetyl chloride + Glutathione <=> 2-(S-Glutathionyl)acetyl glutathione + Hydrochloric acid (R07094, EC 2.5.1.18). Catalysed by glutathione S-transferase: 113201793, 113202469, 113202715, 113203762, 113204177, 113207114, 113208306, 113208577, 113209697, 113209698, 113209699, 113209890, 113210588, 113210589, 113212181; prostaglandin-H2 D-isomerase / glutathione transferase: 113203382, 113204811, 113208988, 113209542, 113212664, 113213052.
* Chloroacetyl chloride => S-(2-Chloroacetyl)glutathione. Chloroacetyl chloride + Glutathione <=> S-(2-Chloroacetyl)glutathione + Hydrochloric acid (R07093, EC 2.5.1.18). Catalysed by glutathione S-transferase: 113201793, 113202469, 113202715, 113203762, 113204177, 113207114, 113208306, 113208577, 113209697, 113209698, 113209699, 113209890, 113210588, 113210589, 113212181; prostaglandin-H2 D-isomerase / glutathione transferase: 113203382, 113204811, 113208988, 113209542, 113212664, 113213052.
* Chloral hydrate => Trichloroacetate. Chloral hydrate + NAD+ <=> Trichloroacetate + NADH + H+ (R07104, EC 1.2.1.5). Catalysed by aldehyde dehydrogenase (NAD(P)+): Aldh-III (113213548).
* Chloral hydrate => Trichloroethanol. Chloral hydrate + NADH + H+ <=> Trichloroethanol + NAD+ + H2O (R07105, EC 1.1.1.1). Catalysed by S-(hydroxymethyl)glutathione dehydrogenase / alcohol dehydrogenase: 113211723, 113211724.
* Trichloroethanol <=> Trichloroethanol glucuronide. Trichloroethanol + UDP-glucuronate <=> Trichloroethanol glucuronide + UDP (R07106, EC 2.4.1.17). Catalysed by glucuronosyltransferase: 113204515, 113216677.
* Trichloroethene => S-(1,2-Dichlorovinyl)glutathione. Trichloroethene + Glutathione <=> S-(1,2-Dichlorovinyl)glutathione + Hydrochloric acid (R07100, EC 2.5.1.18). Catalysed by glutathione S-transferase: 113201793, 113202469, 113202715, 113203762, 113204177, 113207114, 113208306, 113208577, 113209697, 113209698, 113209699, 113209890, 113210588, 113210589, 113212181; prostaglandin-H2 D-isomerase / glutathione transferase: 113203382, 113204811, 113208988, 113209542, 113212664, 113213052.
* 2-Bromoacetaldehyde => S-(Formylmethyl)glutathione. 2-Bromoacetaldehyde + Glutathione <=> S-(Formylmethyl)glutathione + Hydrobromic acid (R07116, EC 2.5.1.18). Catalysed by glutathione S-transferase: 113201793, 113202469, 113202715, 113203762, 113204177, 113207114, 113208306, 113208577, 113209697, 113209698, 113209699, 113209890, 113210588, 113210589, 113212181; prostaglandin-H2 D-isomerase / glutathione transferase: 113203382, 113204811, 113208988, 113209542, 113212664, 113213052.
* 1,2-Dibromoethane => Glutathione episulfonium ion. 1,2-Dibromoethane + Glutathione + H+ <=> Glutathione episulfonium ion + 2 Hydrobromic acid (R07113, EC 2.5.1.18). Catalysed by glutathione S-transferase: 113201793, 113202469, 113202715, 113203762, 113204177, 113207114, 113208306, 113208577, 113209697, 113209698, 113209699, 113209890, 113210588, 113210589, 113212181; prostaglandin-H2 D-isomerase / glutathione transferase: 113203382, 113204811, 113208988, 113209542, 113212664, 113213052.
* Aflatoxin B1-exo-8,9-epoxide => Aflatoxin B1exo-8,9-epoxide-GSH. Aflatoxin B1-exo-8,9-epoxide + Glutathione <=> Aflatoxin B1exo-8,9-epoxide-GSH (R09409, EC 2.5.1.18). Catalysed by glutathione S-transferase: 113201793, 113202469, 113202715, 113203762, 113204177, 113207114, 113208306, 113208577, 113209697, 113209698, 113209699, 113209890, 113210588, 113210589, 113212181; prostaglandin-H2 D-isomerase / glutathione transferase: 113203382, 113204811, 113208988, 113209542, 113212664, 113213052.
* 4-(N-Nitrosomethylamino)-1-(3-pyridyl)-1-butanone => 4-(Methylnitrosamino)-1-(3-pyridyl)-1-butanol. 4-(N-Nitrosomethylamino)-1-(3-pyridyl)-1-butanone + NADPH + H+ <=> 4-(Methylnitrosamino)-1-(3-pyridyl)-1-butanol + NADP+ (R09420, EC 1.1.1.184). Catalysed by carbonyl reductase 1: 113208263; carbonyl reductase 3: 113208264.
* Links 4-(Methylnitrosamino)-1-(3-pyridyl)-1-butanol and 4-(Methylnitrosamino)-1-(3-pyridyl)-1-butanol glucuronide. 4-(Methylnitrosamino)-1-(3-pyridyl)-1-butanol + UDP-glucuronate <=> 4-(Methylnitrosamino)-1-(3-pyridyl)-1-butanol glucuronide + UDP (R09426, EC 2.4.1.17). Catalysed by glucuronosyltransferase: 113204515, 113216677.
* Links 4-(Methylnitrosamino)-1-(3-pyridyl)-1-butanol and NNAL-N-glucuronide. 4-(Methylnitrosamino)-1-(3-pyridyl)-1-butanol + UDP-glucuronate <=> NNAL-N-glucuronide + UDP (R09427, EC 2.4.1.17). Catalysed by glucuronosyltransferase: 113204515, 113216677.
